MapMan bin: Vesicle trafficking > anterograde trafficking > Coat protein II (COPII) coatomer machinery > coat protein complex > scaffolding component Sec31
Species: Manihot esculenta
Database: MapMan bin assignment (MapMan store resource 540)
Identifier: 22.1.1.1.2
Parent bin: Vesicle trafficking > anterograde trafficking > Coat protein II (COPII) coatomer machinery > coat protein complex

Genes assigned to this bin (2):
- LOC110623908 (protein transport protein SEC31 homolog B)
- LOC110618779 (protein transport protein SEC31 homolog B)
